Carbohydrate-active enzymes of one genome, by CAZy family (locus or protein name [GenBank protein]).
Glycoside Hydrolases (GH) in 27 proteins; GlycosylTransferases (GT) in 28 proteins; Polysaccharide Lyases (PL) in 1 proteins; Carbohydrate Esterases (CE) in 2 proteins; Carbohydrate-Binding Modules (CBM) in 5 proteins

GH2 (1): LPH54_04310 [UFS50353.1]
GH3 (3): LPH54_09635 (NagZ) [UFS49220.1]; LPH54_04315 [UFS50354.1]; LPH54_02330 [UFS50761.1]
GH5 (1): LPH54_03725 [UFS50255.1]
GH5+CBM2 (1): LPH54_04455 [UFS50575.1]
GH5+CBM63 (1): LPH54_04480 [UFS50386.1]
GH6+CBM2 (1): LPH54_10825 [UFS50691.1]
GH18 (1): LPH54_04300 [UFS50351.1]
GH20 (1): LPH54_04305 [UFS50352.1]
GH23 (2): LPH54_08850 [UFS49089.1]; LPH54_02940 [UFS50121.1]
GH24 (4): LPH54_08000 [UFS48937.1]; LPH54_10210 (fragment) [UFS49317.1]; LPH54_10625 [UFS49384.1]; LPH54_11675 [UFS49564.1]
GH25 (1): LPH54_10480 [UFS49358.1]
GH29 (1): LPH54_03770 [UFS50263.1]
GH35 (1): LPH54_04335 [UFS50358.1]
GH92 (1): LPH54_04330 [UFS50357.1]
GH103 (1): LPH54_11825 (MltB) [UFS50711.1]
GH125 (1): LPH54_04325 [UFS50356.1]
GH144 (1): LPH54_09095 [UFS49129.1]
GH186 (1): LPH54_03620 [UFS50235.1]
GHnc (3): LPH54_06680 [UFS48714.1]; LPH54_11830 [UFS49591.1]; LPH54_08945 (MltG) [UFS50650.1]
GT2 (7): LPH54_10165 [UFS49308.1]; LPH54_10315 (MdoH) [UFS49336.1]; LPH54_10365 [UFS50682.1]; LPH54_10375 [UFS49344.1]; LPH54_01855 [UFS49932.1]; LPH54_05675 [UFS48545.1]; LPH54_00525 [UFS49706.1]
GT4 (5): LPH54_05290 [UFS50519.1]; LPH54_04135 [UFS50323.1]; LPH54_09595 [UFS49214.1]; LPH54_01115 [UFS49809.1]; LPH54_04165 [UFS50327.1]
GT4+GT4 (2): LPH54_04125 [UFS50321.1]; LPH54_01875 [UFS49936.1]
GT9 (1): LPH54_10305 [UFS49334.1]
GT19 (1): LPH54_06910 (LpxB) [UFS48751.1]
GT26 (1): LPH54_09615 [UFS50666.1]
GT28 (1): LPH54_04530 (MurG) [UFS50396.1]
GT30 (1): LPH54_05305 (WaaA) [UFS50522.1]
GT51 (4): LPH54_10425 (MtgA) [UFS50685.1]; LPH54_00350 (PbpC) [UFS49676.1]; LPH54_04140 (MrcB) [UFS50573.1]; LPH54_02660 [UFS50070.1]
GT70 (1): LPH54_09610 [UFS50665.1]
GT119 (2): LPH54_04535 (FtsW) [UFS50397.1]; LPH54_08500 (RodA) [UFS49028.1]
GT121 (2): LPH54_10160 [UFS49307.1]; LPH54_05295 [UFS50520.1]
PL9 (1): LPH54_06595 [UFS48705.1]
CE9 (1): LPH54_01155 (NagA) [UFS49817.1]
CE11 (1): LPH54_04500 (LpxC) [UFS50390.1]
CBM50 (2): LPH54_07245 [UFS48808.1]; LPH54_04265 [UFS50346.1]

The entry described above is Xylella taiwanensis PLS11A.